Peptidoglycan biosynthesis in Kocuria sediminis

Class: Cell wall biogenesis. Proteins placed by automatic annotation (unreviewed entries).

Member: D-alanine--D-alanine ligase (EC 6.3.2.4). Genes: ddl (GMA12_01505, A0A6N8GF65)
  2 D-alanine + ATP = D-alanyl-D-alanine + ADP + phosphate + H(+) [RHEA:11224]
Member: UDP-N-acetylmuramate dehydrogenase (EC 1.3.1.98). Genes: murB (GMA12_03865, A0A6N8GN94)
  UDP-N-acetyl-alpha-D-muramate + NADP(+) = UDP-N-acetyl-3-O-(1-carboxyvinyl)-alpha-D-glucosamine + NADPH + H(+) [RHEA:12248]
Member: glutamate racemase (EC 5.1.1.3). Genes: murI (GMA12_01195, A0A6N8GHN5)
  L-glutamate = D-glutamate [RHEA:12813]
Member: UDP-N-acetylmuramoyl-L-alanine--D-glutamate ligase (EC 6.3.2.9). Genes: murD (GMA12_13375, A0A6N8GPH7)
  UDP-N-acetyl-alpha-D-muramoyl-L-alanine + D-glutamate + ATP = UDP-N-acetyl-alpha-D-muramoyl-L-alanyl-D-glutamate + ADP + phosphate + H(+) [RHEA:16429]
Member: UDP-N-acetylglucosamine 1-carboxyvinyltransferase (EC 2.5.1.7). Genes: murA (GMA12_01125, A0A6N8GF01), murA (GMA12_01490, A0A6N8GKP6)
  phosphoenolpyruvate + UDP-N-acetyl-alpha-D-glucosamine = UDP-N-acetyl-3-O-(1-carboxyvinyl)-alpha-D-glucosamine + phosphate [RHEA:18681]
Member: UDP-N-acetylmuramate--L-alanine ligase (EC 6.3.2.8). Genes: murC (GMA12_13390, A0A6N8GPA9)
  UDP-N-acetyl-alpha-D-muramate + L-alanine + ATP = UDP-N-acetyl-alpha-D-muramoyl-L-alanine + ADP + phosphate + H(+) [RHEA:23372]
Member: UDP-N-acetylmuramoyl-tripeptide--D-alanyl-D-alanine ligase (EC 6.3.2.10). Genes: murF (GMA12_13365, A0A6N8GT61)
  D-alanyl-D-alanine + UDP-N-acetyl-alpha-D-muramoyl-L-alanyl-gamma-D-glutamyl-meso-2,6-diaminopimelate + ATP = UDP-N-acetyl-alpha-D-muramoyl-L-alanyl-gamma-D-glutamyl-meso-2,6-diaminopimeloyl-D-alanyl-D-alanine + ADP + phosphate + H(+) [RHEA:28374]
Member: phospho-N-acetylmuramoyl-pentapeptide-transferase (EC 2.7.8.13). Genes: mraY (GMA12_13370, A0A6N8GLW7)
  UDP-N-acetyl-alpha-D-muramoyl-L-alanyl-gamma-D-glutamyl-meso-2,6-diaminopimeloyl-D-alanyl-D-alanine + di-trans,octa-cis-undecaprenyl phosphate = di-trans,octa-cis-undecaprenyl diphospho-N-acetyl-alpha-D-muramoyl-L-alanyl-D-glutamyl-meso-2,6-diaminopimeloyl-D-alanyl-D-alanine + UMP [RHEA:28386]
Member: undecaprenyldiphospho-muramoylpentapeptide beta-N-acetylglucosaminyltransferase (EC 2.4.1.227). Genes: murG (GMA12_13385, A0A6N8GMW8)
  di-trans,octa-cis-undecaprenyl diphospho-N-acetyl-alpha-D-muramoyl-L-alanyl-D-glutamyl-meso-2,6-diaminopimeloyl-D-alanyl-D-alanine + UDP-N-acetyl-alpha-D-glucosamine = di-trans,octa-cis-undecaprenyl diphospho-[N-acetyl-alpha-D-glucosaminyl-(1->4)]-N-acetyl-alpha-D-muramoyl-L-alanyl-D-glutamyl-meso-2,6-diaminopimeloyl-D-alanyl-D-alanine + UDP + H(+) [RHEA:31227]
Member: lipid II isoglutaminyl synthase (glutamine-hydrolyzing) (EC 6.3.5.13); glutaminase (EC 3.5.1.2). Genes: gatD (GMA12_06485, A0A6N8GKM2)
  beta-D-GlcNAc-(1->4)-Mur2Ac(oyl-L-Ala-gamma-D-Glu-L-Lys-D-Ala-D-Ala)-di-trans,octa-cis-undecaprenyl diphosphate + L-glutamine + ATP + H2O = beta-D-GlcNAc-(1->4)-Mur2Ac(oyl-L-Ala-D-isoglutaminyl-L-Lys-D-Ala-D-Ala)-di-trans,octa-cis-undecaprenyl diphosphate + L-glutamate + ADP + phosphate + H(+) [RHEA:57928]
  L-glutamine + H2O = L-glutamate + NH4(+) [RHEA:15889]
Member: lipid II isoglutaminyl synthase (glutamine-hydrolyzing) (EC 6.3.5.13). Genes: murT (GMA12_06490, A0A6N8GIP4)
  beta-D-GlcNAc-(1->4)-Mur2Ac(oyl-L-Ala-gamma-D-Glu-L-Lys-D-Ala-D-Ala)-di-trans,octa-cis-undecaprenyl diphosphate + L-glutamine + ATP + H2O = beta-D-GlcNAc-(1->4)-Mur2Ac(oyl-L-Ala-D-isoglutaminyl-L-Lys-D-Ala-D-Ala)-di-trans,octa-cis-undecaprenyl diphosphate + L-glutamate + ADP + phosphate + H(+) [RHEA:57928]
  beta-D-GlcNAc-(1->4)-Mur2Ac(oyl-L-Ala-gamma-D-O-P-Glu-L-Lys-D-Ala-D-Ala)-di-trans,octa-cis-undecaprenyl diphosphate + NH4(+) = beta-D-GlcNAc-(1->4)-Mur2Ac(oyl-L-Ala-D-isoglutaminyl-L-Lys-D-Ala-D-Ala)-di-trans,octa-cis-undecaprenyl diphosphate + phosphate + H(+) [RHEA:57932]
  beta-D-GlcNAc-(1->4)-Mur2Ac(oyl-L-Ala-gamma-D-Glu-L-Lys-D-Ala-D-Ala)-di-trans,octa-cis-undecaprenyl diphosphate + ATP = beta-D-GlcNAc-(1->4)-Mur2Ac(oyl-L-Ala-gamma-D-O-P-Glu-L-Lys-D-Ala-D-Ala)-di-trans,octa-cis-undecaprenyl diphosphate + ADP [RHEA:59488]
Other members. Genes: GMA12_04720 (A0A6N8GJM1), murE (GMA12_13360, A0A6N8GTG3)
